A KEGG organism pathway
Organism: Pontibacter korlensis (Prokaryotes > Bacteria > Bacteroidota > Pontibacter)
Derived from the reference map by orthology, which does not show that the pathway is active here.

## Reactions
- Homogentisate => 4-Maleylacetoacetate. Homogentisate + Oxygen <=> 4-Maleylacetoacetate (R02519, EC 1.13.11.5). Catalysed by homogentisate 1,2-dioxygenase: PKOR_07295.
- 4-Fumarylacetoacetate => Fumarate + Acetoacetate. Acetoacetate + Fumarate <=> 4-Fumarylacetoacetate + H2O (R01364, EC 3.7.1.2). Catalysed by fumarylacetoacetase: PKOR_00655.
- Acrylamide => Acrylic acid. Acrylic acid + Ammonia <=> Acrylamide + H2O (R05551, EC 3.5.1.4). Catalysed by amidase: PKOR_19925, PKOR_21720.
- 2-Phenylacetamide => Phenylacetic acid. 2-Phenylacetamide + H2O <=> Phenylacetic acid + Ammonia (R02540, EC 3.5.1.4). Catalysed by amidase: PKOR_19925, PKOR_21720.

Name of this pathway: Styrene degradation - Pontibacter korlensis
KEGG pathway pko00643
Class: Metabolism > Xenobiotics biodegradation and metabolism
